Nonribosomal peptide structures - Bacillus mobilis
KEGG pathway bmob01054
Organism: Bacillus mobilis (Prokaryotes > Bacteria > Bacilli > Bacillus)
Derived from the reference map by orthology, which does not show that the pathway is active here.
Class: Metabolism > Metabolism of terpenoids and polyketides

Genes
* MLA2C4_14090: aspartate/glutamate racemase family protein [K01779; EC 5.1.1.13]
